Photosystem I in Alloactinosynnema L-07

Genome GCF_900070365.1 (Actinomycetota); 1 of 17 orthologous groups present.

- Ycf3, Photosystem I assembly protein Ycf3, contains TPR repeats (COG5713): BN1701_RS12500 (WP_082859819.1, 781 aa)
Not found in this genome: PsaA (COG5701), PsaB (COG5702), PsaC (COG5703), PsaD (COG5704), PsaE (COG5705), PsaF (COG5706), PsaI (COG5707), PsaJ (COG5708), PsaK (COG5709), PsaL (COG5710), PsaM (COG5711), Ycf4 (COG5712), Ycf37 (COG5714), Ycf33 (COG5715), LHCA5 (COG5743), PsaX (COG5745)
